Organism: Cuscuta campestris. Proteins placed by automatic annotation (unreviewed entries).

Sub-pathway: lipid IV(A) from (3R)-3-hydroxytetradecanoyl-[acyl-carrier-protein] and UDP-N-acetyl-alpha-D-glucosamine
Step 2 of 6: UDP-3-O-acyl-N-acetylglucosamine deacetylase (EC 3.5.1.108). Genes: CCAM_LOCUS8261 (A0A484KPR7)
  a UDP-3-O-[(3R)-3-hydroxyacyl]-N-acetyl-alpha-D-glucosamine + H2O = a UDP-3-O-[(3R)-3-hydroxyacyl]-alpha-D-glucosamine + acetate [RHEA:67816]

Not placed at a step:
Other members. Genes: CCAM_LOCUS429 (A0A484JZB4), CCAM_LOCUS33560 (A0A484MVG6)

Pathway: lipid IV(A) biosynthesis (glycolipid biosynthesis) in Cuscuta campestris.
